A KEGG organism pathway
Organism: Thiomonas arsenitoxydans (Prokaryotes > Bacteria > Betaproteobacteria > Thiomonas)
The steps and any description are KEGG's general ones. This genome's genes are matched to them by orthology.

Reactions:
D-Ornithine <=> 5-Amino-2-oxopentanoic acid. D-Ornithine + 2-Oxo acid <=> 5-Amino-2-oxopentanoic acid + D-Amino acid (R02459, EC 2.6.1.21). Catalysed by D-alanine transaminase: THI_3446.
D-Arginine <=> 5-Guanidino-2-oxopentanoate. D-Arginine + 2-Oxo acid <=> 5-Guanidino-2-oxopentanoate + D-Amino acid (R02924, EC 2.6.1.21). Catalysed by D-alanine transaminase: THI_3446.
L-Alanine <=> D-Alanine (R00401, EC 5.1.1.1). Catalysed by alanine racemase: dadX (THI_0773).
D-Alanine <=> Pyruvate. D-Alanine + 2-Oxoglutarate <=> Pyruvate + D-Glutamate (R01148, EC 2.6.1.21). Catalysed by D-alanine transaminase: THI_3446.
D-Alanine => D-Alanyl-D-alanine. ATP + 2 D-Alanine <=> ADP + Orthophosphate + D-Alanyl-D-alanine (R01150, EC 6.3.2.4). Catalysed by D-alanine-D-alanine ligase: ddlB (THI_0404).
D-Alanine <=> Pyruvate. D-Amino acid + Pyruvate <=> 2-Oxo acid + D-Alanine (R01344, EC 2.6.1.21). Catalysed by D-alanine transaminase: THI_3446.
D-Glutamate => UDP-N-acetylmuramoyl-L-alanyl-D-glutamate. ATP + UDP-N-acetylmuramoyl-L-alanine + D-Glutamate <=> ADP + Orthophosphate + UDP-N-acetylmuramoyl-L-alanyl-D-glutamate (R02783, EC 6.3.2.9). Catalysed by UDP-N-acetylmuramoylalanine--D-glutamate ligase: THI_0400.
L-Glutamate <=> D-Glutamate (R00260, EC 5.1.1.3). Catalysed by glutamate racemase: THI_2401.
D-Phenylalanine => Phenylpyruvate. D-Phenylalanine + H2O + Quinone <=> Phenylpyruvate + Ammonia + Hydroquinone (R01374, EC 1.4.5.1). Catalysed by D-amino-acid dehydrogenase: dadA (THI_1870).
D-Phenylalanine <=> Phenylpyruvate. D-Phenylalanine + 2-Oxoglutarate <=> Phenylpyruvate + D-Glutamate (R01582, EC 2.6.1.21). Catalysed by D-alanine transaminase: THI_3446.
LL-2,6-Diaminoheptanedioate <=> meso-2,6-Diaminoheptanedioate (R02735, EC 5.1.1.7). Catalysed by diaminopimelate epimerase: dapF (THI_2577).
meso-2,6-Diaminoheptanedioate => L-Lysine. meso-2,6-Diaminoheptanedioate <=> L-Lysine + CO2 (R00451, EC 4.1.1.20). Catalysed by diaminopimelate decarboxylase: lysA (THI_0846).
D-Lysine => 6-Amino-2-oxohexanoate. D-Lysine + 2-Oxo acid <=> 6-Amino-2-oxohexanoate + D-Amino acid (R02851, EC 2.6.1.21). Catalysed by D-alanine transaminase: THI_3446.

Name of this pathway: D-Amino acid metabolism - Thiomonas arsenitoxydans
KEGG pathway thi00470
Class: Metabolism > Metabolism of other amino acids
